Organism: Microcystis panniformis FACHB-1757. Proteins placed by automatic annotation (unreviewed entries).

Sub-pathway: glutathione from L-cysteine and L-glutamate
Step 2 of 2: glutathione synthase (EC 6.3.2.3). Genes: gshB (VL20_122, A0A0K1RUC0)
  gamma-L-glutamyl-L-cysteine + glycine + ATP = glutathione + ADP + phosphate + H(+) [RHEA:13557]

Pathway: glutathione biosynthesis (sulfur metabolism) in Microcystis panniformis FACHB-1757.
